Pathway: Endocytosis - Baudoinia panamericana
KEGG pathway bcom04144
Organism: Baudoinia panamericana (Eukaryotes > Fungi > Ascomycetes > Dothideomycetes)
Genes are placed on KEGG's reference pathway by orthology. The organism may not use every step.
Only part of this genome's gene assignments is listed here.
Class: Cellular Processes > Transport and catabolism

Interactions and regulation (reference wiring, genes placed by orthology)
  Key: -> activation, -| inhibition, => induced expression, =| repressed expression, --- binding, -+- dissociation, ..> indirect effect, -/- lost interaction, ... state change.
  BAUCODRAFT_32783 [VPS45] --- BAUCODRAFT_473141 [RBSN]
  BAUCODRAFT_66204 [CHMP5] --- BAUCODRAFT_145421 [VPS4]
  BAUCODRAFT_145421 [VPS4] --- BAUCODRAFT_149040 [VTA1]
  BAUCODRAFT_98506 [CHMP7] --- BAUCODRAFT_290006 [CHMP4A_B]
  BAUCODRAFT_290006 [CHMP4A_B] --- BAUCODRAFT_68852 [PDCD6IP]
  BAUCODRAFT_38000 [CHMP1] --- the complex of BAUCODRAFT_145421 [VPS4] + BAUCODRAFT_149040 [VTA1]; BAUCODRAFT_86444 [CHMP2A]
  BAUCODRAFT_30074 [HGS] --- BAUCODRAFT_63285 [STAM]

Genes
  BAUCODRAFT_62612: hypothetical protein [K00889; EC 2.7.1.68]
  BAUCODRAFT_489830: hypothetical protein [K01115; EC 3.1.4.4]
  BAUCODRAFT_77697: hypothetical protein [K01115; EC 3.1.4.4]
  BAUCODRAFT_149446: hypothetical protein [K03283]
  BAUCODRAFT_33904: hypothetical protein [K03283]
  BAUCODRAFT_390442: hypothetical protein [K04393]
  BAUCODRAFT_126762: hypothetical protein [K04513]
  BAUCODRAFT_33279: hypothetical protein [K04513]
  BAUCODRAFT_39406: hypothetical protein [K04646]
  BAUCODRAFT_63285: hypothetical protein [K04705]
  BAUCODRAFT_37679: hypothetical protein [K05754]
  BAUCODRAFT_35500: hypothetical protein [K05755]
  BAUCODRAFT_121891: hypothetical protein [K05756]
  BAUCODRAFT_317740: hypothetical protein [K05757]
  BAUCODRAFT_123785: hypothetical protein [K05758]
  BAUCODRAFT_182526: hypothetical protein [K07889]
  BAUCODRAFT_544119: hypothetical protein [K07889]
  BAUCODRAFT_23209: hypothetical protein [K07897; EC 3.6.5.2]
  BAUCODRAFT_151311: hypothetical protein [K07901]
  BAUCODRAFT_487092: hypothetical protein [K07904]
  BAUCODRAFT_61772: hypothetical protein [K07937]
  BAUCODRAFT_31727: hypothetical protein [K07941]
  BAUCODRAFT_30169: hypothetical protein [K10364]
  BAUCODRAFT_123626: hypothetical protein [K10365]
  BAUCODRAFT_28874: hypothetical protein [K10396; EC 5.6.1.3]
  BAUCODRAFT_67918: hypothetical protein [K10591; EC 2.3.2.26]
  BAUCODRAFT_76752: hypothetical protein [K11824]
  BAUCODRAFT_37199: hypothetical protein [K11825]
  BAUCODRAFT_451702: hypothetical protein [K11826]
  BAUCODRAFT_71477: hypothetical protein [K11827]
  BAUCODRAFT_45097: hypothetical protein [K11839; EC 3.4.19.12]
  BAUCODRAFT_136724: hypothetical protein [K11866; EC 3.4.19.12]
  BAUCODRAFT_30074: hypothetical protein [K12182]
  BAUCODRAFT_65568: hypothetical protein [K12183]
  BAUCODRAFT_37220: hypothetical protein [K12190]
  BAUCODRAFT_86444: hypothetical protein [K12191]
  BAUCODRAFT_143361: hypothetical protein [K12193]
  BAUCODRAFT_290006: hypothetical protein [K12194]
  BAUCODRAFT_29762: hypothetical protein [K12195]
  BAUCODRAFT_145421: hypothetical protein [K12196]
  BAUCODRAFT_38000: hypothetical protein [K12197]
  BAUCODRAFT_66204: hypothetical protein [K12198]
  BAUCODRAFT_149040: hypothetical protein [K12199]
  BAUCODRAFT_68852: hypothetical protein [K12200]
  BAUCODRAFT_101891: hypothetical protein [K12471]
  BAUCODRAFT_146631: hypothetical protein [K12471]
  BAUCODRAFT_24304: hypothetical protein [K12472]
  BAUCODRAFT_32783: hypothetical protein [K12479]
  BAUCODRAFT_473141: hypothetical protein [K12481]
  BAUCODRAFT_63045: hypothetical protein [K12486]
  BAUCODRAFT_39280: hypothetical protein [K12488]
  BAUCODRAFT_146102: hypothetical protein [K12492]
  BAUCODRAFT_37203: hypothetical protein [K12493]
  BAUCODRAFT_31261: hypothetical protein [K12562]
  BAUCODRAFT_65537: hypothetical protein [K12562]
  BAUCODRAFT_98506: hypothetical protein [K15053]
  BAUCODRAFT_399783: hypothetical protein [K17260]
  BAUCODRAFT_35680: hypothetical protein [K17917]
  BAUCODRAFT_66288: hypothetical protein [K17918]
  BAUCODRAFT_110629: hypothetical protein [K17919]
  BAUCODRAFT_69707: hypothetical protein [K18442]
  BAUCODRAFT_79330: hypothetical protein [K18443]
  BAUCODRAFT_194329: hypothetical protein [K18466]
  BAUCODRAFT_68156: hypothetical protein [K18467]
  BAUCODRAFT_77309: hypothetical protein [K18468]
  BAUCODRAFT_116529: hypothetical protein [K18584]
  BAUCODRAFT_35750: hypothetical protein [K23612]
